Organism: Rattus norvegicus (translated from human by orthology)
Evidence: text mining, prediction, high-throughput screens or automatic expansion of pathway diagrams; not curated as such by hand

Text-mined or predicted regulation:
- A0A8I5ZMQ8 regulates transcription of [this gene product] [PAZAR, DoRothEA confidence D; PMID 20219941]
- E2f4 regulates transcription of [this gene product] [ARACNe-GTEx, PAZAR, DoRothEA confidence D; PMID 21247883]
- Ets1 regulates transcription of [this gene product] [PAZAR, DoRothEA confidence D; PMID 20019798]
- Transcription factors without a cited paper, each regulates transcription of [this gene product]: A6IHU9, Egr1, Esr1, Fos, Tfap2c [PAZAR, DoRothEA confidence D]; A6JMJ5 [ReMap, DoRothEA confidence D]; Batf, Zeb1 [ENCODE-proximal]; E2f2 [RegNetwork, TRED, DoRothEA confidence D]

Target: Wrap73
Identifier: Q641Y4